Organism: Schrenkiella parvula
Source: MapMan bin assignment (PLAZA 5.0)

Genes assigned to this bin (2):
- Sp4g29480
- Sp6g02160

MapMan bin: Cell wall organisation > cell wall proteins > hydroxyproline-rich glycoprotein activities > proline-rich protein activities > glycoprotein
Identifier: 21.4.1.2.1
Parent bin: Cell wall organisation > cell wall proteins > hydroxyproline-rich glycoprotein activities > proline-rich protein activities
